One subsystem of EMBL GEMs Streptomyces himastatinicus ATCC 53653, a genome-scale metabolic model of Streptomyces himastatinicus ATCC 53653: 9 reactions and 15 genes.
The model file names no subsystems; reactions are grouped by the subsystem or pathway that their identifiers have in BiGG, VMH, KEGG or MetaCyc, so a group may be only a fragment of its pathway.

reaction | equation | compartment | EC | gene rule | PMID
Alanyl aminopeptidase (cys-gly) | Cys-Gly + H2O → L-Cysteine + Glycine | cytosol | 3.4.13.18 | WP_009717910.1 or WP_009718567.1 | -
Cysteine Desulfhydrase | L-Cysteine + H2O → Hydrogen sulfide + Ammonium + Pyruvate | cytosol | 4.4.1.8 | WP_009719598.1 | -
Cysteine synthase | O-Acetyl-L-serine + Hydrogen sulfide → Acetate + L-Cysteine + H+ | cytosol | 2.5.1.65 | WP_009713323.1 or WP_009717531.1 or WP_009719402.1 | -
Sulfate adenyltransferase | ATP + GTP + H2O + Sulfate → Adenosine 5'-phosphosulfate + GDP + Phosphate + Diphosphate | cytosol | 2.7.7.4 | WP_009715889.1 or (WP_009714327.1 and WP_009714328.1) | -
Adenylyl-sulfate kinase | Adenosine 5'-phosphosulfate + ATP → ADP + H+ + 3'-Phosphoadenylyl sulfate | cytosol | 2.7.1.25 | WP_009714326.1 or (WP_009714327.1 and WP_009714328.1) | -
Phosphoadenylyl-sulfate reductase (thioredoxin) | 3'-Phosphoadenylyl sulfate + Reduced thioredoxin → 2 H+ + Adenosine 3',5'-bisphosphate + Sulfite + Oxidized thioredoxin | cytosol | 1.8.4.8 | WP_009714325.1 or WP_009714969.1 or WP_009718188.1 | -
3',5'-bisphosphate nucleotidase | H2O + Adenosine 3',5'-bisphosphate → AMP + Phosphate | cytosol | 3.1.3.7 | - | -
Sulfite reductase  NADPH2 | 5 H+ + 3 Nicotinamide adenine dinucleotide phosphate - reduced + Sulfite → 3 H2O + Hydrogen sulfide + 3 Nicotinamide adenine dinucleotide phosphate | cytosol | 1.8.1.2 | WP_039936389.1 | -
Serine O-acetyltransferase | Acetyl-CoA + L-Serine ⇌ O-Acetyl-L-serine + Coenzyme A | cytosol | 2.3.1.30 | WP_009718823.1 | -

Subsystem: Cysteine Metabolism